A KEGG organism pathway
Organism: Sinocyclocheilus rhinocerous (Eukaryotes > Animals > Fishes > Cypriniformes)
Projected from a reference pathway through KEGG orthologs, so not all of it need apply to this organism.

## Interactions and regulation (reference wiring, genes placed by orthology)
* rspo3/107756084 [RSPO1]/107713808 [RSPO3] inhibits 107734375 [RNF43]/107745941 [RNF43] and znrf3/107707852 [ZNRF3].
* znrf3/107707852 [ZNRF3] inhibits fzd4 group (fzd4, fzd7b, 107729283 [FZD3], 107725773 [FZD4], 107706658 [FZD1_7], 107752890 [FZD1_7], 107755622 [FZD1_7], 107713270 [FZD9_10]).
* fzd4 group acts indirectly on dvl3a group (dvl3a, dvl1b, dvl3b, 107708824 [DVL], 107709335 [DVL], 107717599 [DVL], 107731941 [DVL], 107738023 [DVL], 107749512 [DVL]).
* dvl3a group inhibits gsk3ba/107715908 [GSK3B]/107729358 [GSK3B].
* dvl3a group binds csnk2a2a group (csnk2a2a, csnk2b, 107707509 [CSNK2A], 107712622 [CSNK2A], 107714075 [CSNK2A], 107714616 [CSNK2A], 107716575 [CSNK2A], 107719131 [CSNK2A], 107724782 [CSNK2A], 107730901 [CSNK2A], 107734013 [CSNK2A], 107711319 [CSNK2B]).
* gsk3ba/107715908 [GSK3B]/107729358 [GSK3B] inhibits 107706261 [CTNNB1] group (107706261 [CTNNB1], 107710337 [CTNNB1], 107748497 [CTNNB1], 107751892 [CTNNB1]) by phosphorylation.
* 107706261 [CTNNB1] group activates tcf7 group (tcf7, tcf7l1b, tcf7l1a, tcf7l2, lef1, 107728269 [TCF7], 107746220 [TCF7L1], 107747791 [TCF7L1], 107750316 [TCF7L2], 107729373 [LEF1]).
* tcf7 group induces expression of mycb/107724569 [MYC]/107748305 [MYC], june group (june, 107712863 [JUN], 107735627 [JUN], 107739852 [JUN]), fosl1a/107707239 [FOSL1], ccnd2a group (ccnd2a, ccnd3, 107727103 [CCND1], 107730086 [CCND1], 107707471 [CCND2], 107710106 [CCND2], 107725932 [CCND2], 107729433 [CCND2], 107732861 [CCND2]) and pparda group (pparda, 107710798 [NR1C2], 107710804 [NR1C2], 107731171 [NR1C2], 107745741 [NR1C2]).
* 107734375 [RNF43]/107745941 [RNF43] inhibits fzd4 group.
* porcnl group (porcnl, porcn, 107731151 [PORCN], 107745836 [PORCN]) activates wnt3a group (wnt3a, wnt4, wnt5a, wnt6b, wnt7ab, wnt7ba, wnt8b, wnt8-2, wnt10b, wnt10a, 107708099 [WNT2], 107708232 [WNT2], 107711930 [WNT2], 107717539 [WNT2], 107729733 [WNT2], 107738769 [WNT2], 107711673 [WNT3], 107723638 [WNT3], 107733474 [WNT3], 107724774 [WNT4], 107736308 [WNT4], 107726030 [WNT5], 107744029 [WNT5], 107705533 [WNT6], 107720729 [WNT6], 107748544 [WNT6], 107727836 [WNT7], 107728337 [WNT7], 107732964 [WNT7], 107736972 [WNT7], 107745105 [WNT7], 107749431 [WNT7], 107716351 [WNT8], 107743918 [WNT8], 107743919 [WNT8], 107752029 [WNT8], 107711706 [WNT9], 107720014 [WNT9], 107721476 [WNT9], 107727550 [WNT9], 107716203 [WNT10], 107720728 [WNT10], 107746349 [WNT11], 107747044 [WNT11], 107751408 [WNT11], 107757514 [WNT11], 107744098 [WNT16], 107745023 [WNT16], 107716204 [WNT1], 107745472 [WNT1]).
* wnt3a group activates fzd4 group and lrp6/107720507 [LRP5_6].
* lrp6/107720507 [LRP5_6] binds fzd4 group.
* notum2 group (notum2, notum1a, notum1b, 107717474 [NOTUM], 107740593 [NOTUM]) inhibits wnt3a group.
* serpinf1 inhibits lrp6/107720507 [LRP5_6].
* sfrp1b group (sfrp1b, frzb, 107709857 [SFRP1], 107721541 [SFRP1], 107755358 [FRZB], 107728441 [SFRP5], 107747303 [SFRP5]) inhibits wnt3a group and fzd4 group.
* cxxc4/107750190 [IDAX] inhibits dvl3a group.
* prkacbb group (prkacbb, prkacab, prkacaa, prkacb, 107708581 [PKA], 107711144 [PKA], 107745335 [PKA], 107747173 [PKA]) binds psen1/107723284 [PSEN1].
* prkacbb group inhibits gsk3ba/107715908 [GSK3B]/107729358 [GSK3B].
* prkacbb group phosphorylates 107706261 [CTNNB1] group.
* psen1/107723284 [PSEN1] activates 107706261 [CTNNB1] group.
* 107740133 [CSNK1A]/107742481 [CSNK1A] binds 107727128 [AXIN1] group (107727128 [AXIN1], 107745589 [AXIN1], 107758382 [AXIN1], 107729583 [AXIN2], 107757091 [AXIN2]) and 107706261 [CTNNB1] group.
* 107727128 [AXIN1] group binds 107731422 [CSNK1E]/107734231 [CSNK1E], dvl3a group, gsk3ba/107715908 [GSK3B]/107729358 [GSK3B], 107709670 [APC] group (107709670 [APC], 107710448 [APC], 107727753 [APC], 107745340 [APC]) and 107706261 [CTNNB1] group.
* 107709670 [APC] group binds 107706261 [CTNNB1] group and dvl3a group.
* 107708464 [LZTS2] inhibits 107706261 [CTNNB1] group.
* 107737344 [MAP3K7]/107755269 [MAP3K7] phosphorylates nlk2 group (nlk2, 107710887 [NLK], 107746660 [NLK], 107754939 [NLK]).
* nlk2 group inhibits tcf7 group by phosphorylation.
* 107712098 [RUVBL1]/107721190 [RUVBL1] binds tcf7 group and 107706261 [CTNNB1] group.
* smad4a group (smad4a, smad10b, smad10a, 107710400 [SMAD4], 107717798 [SMAD4], 107725139 [SMAD4], 107745035 [SMAD4], 107748055 [SMAD4]) activates tcf7 group.
* 107709650 [EP300] group (107709650 [EP300], 107715623 [EP300], 107718619 [EP300], 107723602 [EP300], 107734181 [EP300], 107742089 [EP300], 107748789 [EP300], 107755349 [EP300]) binds tcf7 group.
* 107725640 [WIF1] inhibits wnt3a group.
* 107719231 [DKK1_2_4]/107756826 [DKK1_2_4] inhibits lrp6/107720507 [LRP5_6].
* sost/107743777 [SOST] inhibits lrp6/107720507 [LRP5_6].
* 107738975 [BAMBI] activates lrp6/107720507 [LRP5_6] and fzd4 group by binding.
* 107738975 [BAMBI] activates dvl3a group.
* 107728989 [APCDD1]/107750218 [APCDD1] inhibits wnt3a group and lrp6/107720507 [LRP5_6].
* nkd2b group (nkd2b, 107706155 [NKD], 107742769 [NKD], 107742821 [NKD], 107750231 [NKD]) activates dvl3a group.
* nkd2b group inhibits dvl3a group.
* dvl3a group acts indirectly on rac2 group (rac2, rac3b, rac3a, 107729213 [RAC1], 107736604 [RAC1], 107745654 [RAC1], 107752410 [RAC1], 107733870 [RAC2], 107720282 [RAC3], 107721474 [RAC3]).
* dvl3a group binds 107707319 [VANGL]/107748077 [VANGL].
* rac2 group activates mapk8a group (mapk8a, mapk9, 107709004 [JNK], 107719076 [JNK], 107720002 [JNK], 107749009 [JNK], 107749917 [JNK]).
* 107705499 [SENP2]/107741472 [SENP2] inhibits dvl3a group.
* 107726386 [TP53]/107744460 [TP53] acts indirectly on siah1/107742888 [SIAH1].
* siah1/107742888 [SIAH1] binds 107706261 [CTNNB1] group.
* 107709670 [APC] group binds skp1/107728271 [SKP1].
* skp1/107728271 [SKP1] binds 107718892 [TBL1].
* 107718892 [TBL1] binds 107709670 [APC] group.
* 107718892 [TBL1] ubiquitinates 107706261 [CTNNB1] group.
* fbxw11b group (fbxw11b, 107742374 [FBXW1_11], 107747095 [FBXW1_11], 107754486 [FBXW1_11]) ubiquitinates 107706261 [CTNNB1] group.
* fbxw11b group binds skp1/107728271 [SKP1].
* skp1/107728271 [SKP1] binds cul1a group (cul1a, 107727219 [CUL1], 107741709 [CUL1], 107757822 [CUL1]).
* cul1a group binds rbx1/107723609 [RBX1].
* 107720969 [MCC] inhibits 107751663 [CCAR2].
* 107751663 [CCAR2] inhibits 107728320 [SIRT1]/107750137 [SIRT1].
* 107728320 [SIRT1]/107750137 [SIRT1] inhibits 107706261 [CTNNB1] group.
* sox17 inhibits tcf7 group.
* 107729277 [CTBP] group (107729277 [CTBP], 107733778 [CTBP], 107734199 [CTBP], 107742495 [CTBP], 107742535 [CTBP], 107754460 [CTBP], 107754461 [CTBP]) inhibits tcf7 group.
* tle3a group (tle3a, 107708208 [GRO], 107719559 [GRO], 107719561 [GRO], 107729670 [GRO], 107729686 [GRO], 107740439 [GRO], 107755017 [GRO]) inhibits tcf7 group.
* rhocb group (rhocb, 107707673 [RHOA], 107708160 [RHOA], 107709246 [RHOA], 107711976 [RHOA], 107719044 [RHOA], 107729745 [RHOA], 107737929 [RHOA], 107748433 [RHOA], 107755302 [RHOA], 107758012 [RHOA]) acts indirectly on mapk8a group.
* rhocb group dissociates from daam1b group (daam1b, daam1a, 107726080 [DAAM], 107737441 [DAAM], 107751774 [DAAM], 107755211 [DAAM]).
* rhocb group activates rock2a group (rock2a, 107707968 [ROCK2], 107726463 [ROCK2], 107726633 [ROCK2]).
* daam1b group binds dvl3a group.
* 107746349 [WNT11] group (107746349 [WNT11], 107747044 [WNT11], 107751408 [WNT11], 107757514 [WNT11]) activates fzd4 group.
* fzd4 group binds ror2 group (ror2, 107731648 [ROR1], 107739155 [ROR1], 107720387 [ROR2]) and 107752642 [RYK]/107753628 [RYK].
* wnt5a/107726030 [WNT5]/107744029 [WNT5] activates fzd4 group.
* fzd4 group acts indirectly on plcb4b group (plcb4b, plcb4a, 107707789 [PLCB], 107712192 [PLCB], 107716052 [PLCB], 107721661 [PLCB], 107726572 [PLCB], 107728323 [PLCB], 107744270 [PLCB]).
* plcb4b group is linked to camk2a group (camk2a, 107706753 [CAMK2], 107713164 [CAMK2], 107714100 [CAMK2], 107714220 [CAMK2], 107726985 [CAMK2], 107729828 [CAMK2], 107730106 [CAMK2], 107732596 [CAMK2], 107741206 [CAMK2], 107742503 [CAMK2], 107743337 [CAMK2], 107743569 [CAMK2], 107749861 [CAMK2], 107755399 [CAMK2]), ppp3ca group (ppp3ca, ppp3cb, 107705087 [PPP3C], 107709853 [PPP3C], 107715410 [PPP3C], 107720725 [PPP3C], 107721549 [PPP3C], 107731730 [PPP3C], 107733504 [PPP3C], 107719301 [PPP3R], 107726551 [PPP3R], 107727894 [PPP3R], 107747434 [PPP3R], 107757036 [PPP3R]) and prkcaa group (prkcaa, prkcbb, prkcba, 107710697 [PRKCA], 107716883 [PRKCA], 107722959 [PRKCB], 107752983 [PRKCB]) via Calcium cation.
* ppp3ca group dephosphorylates nfatc1 group (nfatc1, nfatc3b, 107739553 [NFATC1], 107738181 [NFATC2], 107740285 [NFATC2], 107744362 [NFATC2], 107758795 [NFATC2], 107740457 [NFATC3], 107752456 [NFATC3], 107706373 [NFATC4], 107738162 [NFATC4]).

## Genes
* 107731151: protein-serine O-palmitoleoyltransferase porcupine-like [K00181; EC 2.3.1.250]
* porcnl (107731263): protein-serine O-palmitoleoyltransferase porcupine-like [K00181; EC 2.3.1.250]
* porcn (107745789): protein-serine O-palmitoleoyltransferase porcupine-like [K00181; EC 2.3.1.250]
* 107745836: protein-serine O-palmitoleoyltransferase porcupine-like [K00181; EC 2.3.1.250]
* 107708099: protein Wnt-2b-A-like [K00182]
* 107708232: protein Wnt-2 [K00182]
* 107711930: protein Wnt-2b-A-like [K00182]
* 107717539: protein Wnt-2b-A [K00182]
* 107729733: protein Wnt-2b-A-like [K00182]
* 107738769: protein Wnt-2-like [K00182]
* 107711673: protein Wnt-3a [K00312]
* 107723638: proto-oncogene Wnt-3-like [K00312]
* wnt3a (107727506): protein Wnt-3a-like [K00312]
* 107733474: proto-oncogene Wnt-3 [K00312]
* 107724774: protein Wnt-4-like [K00408]
* 107736308: protein Wnt-4a-like [K00408]
* wnt4 (107756622): protein Wnt-4 [K00408]
* 107726030: protein Wnt-5b isoform X1 [K00444]
* 107744029: protein Wnt-5b-like [K00444]
* wnt5a (107750813): protein Wnt-5a-like [K00444]
* 107705533: protein Wnt-6-like [K00445]
* 107720729: protein Wnt-6-like [K00445]
* 107748544: protein Wnt-6-like [K00445]
* wnt6b (107749898): protein Wnt-6 [K00445]
* wnt7ab (107713763): protein Wnt-7a-like [K00572]
* wnt7ba (107725526): protein Wnt-7b-like [K00572]
* 107727836: protein Wnt-7a-like [K00572]
* 107728337: protein Wnt-7b isoform X1 [K00572]
* 107732964: protein Wnt-7b-like [K00572]
* 107736972: protein Wnt-7a-like [K00572]
* 107745105: protein Wnt-7b-like isoform X1 [K00572]
* 107749431: protein Wnt-7a [K00572]
* wnt8b (107708332): protein Wnt-8b [K00714]
* 107716351: protein Wnt-8b-like [K00714]
* 107743918: protein Wnt-8a-like isoform X1 [K00714]
* 107743919: protein Wnt-8a-like [K00714]
* 107752029: protein Wnt-8a isoform X1 [K00714]
* wnt8-2 (107752032): protein Wnt-8a-like [K00714]
* 107711706: protein Wnt-9a-like [K01064]
* 107720014: protein Wnt-9b-like [K01064]
* 107721476: protein Wnt-9b-like [K01064]
* 107727550: protein Wnt-9a-like [K01064]
* 107716203: protein Wnt-10b-like [K01357]
* 107720728: protein Wnt-10a-like [K01357]
* wnt10b (107745470): protein Wnt-10b [K01357]
* wnt10a (107749899): protein Wnt-10a [K01357]
* 107746349: protein Wnt-11 [K01384]
* 107747044: protein Wnt-11-like [K01384]
* 107751408: protein Wnt-11-like [K01384]
* 107757514: protein Wnt-11-like [K01384]
* 107744098: protein Wnt-16-like [K01558]
* 107745023: protein Wnt-16-like [K01558]
* 107725640: wnt inhibitory factor 1-like isoform X1 [K01691]
* 107709670: adenomatous polyposis coli protein-like [K02085]
* 107710448: adenomatous polyposis coli protein 2-like [K02085]
* 107727753: adenomatous polyposis coli protein-like isoform X1 [K02085]
* 107745340: adenomatous polyposis coli protein 2-like [K02085]
* 107706261: catenin beta-1-like [K02105]
* 107710337: catenin beta-1-like [K02105]
* 107748497: catenin beta-1 [K02105]
* 107751892: catenin beta-1-like isoform X1 [K02105]
* 107727128: axin-1 isoform X1 [K02157]
* 107745589: axin-1-like isoform X1 [K02157]
* 107758382: axin-1-like [K02157]
* 107719231: dickkopf-related protein 1-like [K02165]
* 107756826: dickkopf-related protein 4-like [K02165]
* sfrp1b (107705085): secreted frizzled-related protein 1-like isoform X1 [K02166]
* 107709857: secreted frizzled-related protein 1-like [K02166]
* 107721541: secreted frizzled-related protein 1-like [K02166]
* 107728441: secreted frizzled-related protein 5-like [K02222]
* 107747303: secreted frizzled-related protein 5-like [K02222]
* 107729283: frizzled-3-like [K02329]
* 107708824: segment polarity protein dishevelled homolog DVL-1-like isoform X1 [K02353]
* 107709335: segment polarity protein dishevelled homolog DVL-3-like [K02353]
* 107717599: segment polarity protein dishevelled homolog DVL-3-like [K02353]
* dvl3a (107727485): segment polarity protein dishevelled homolog DVL-3-like [K02353]
* dvl1b (107727776): segment polarity protein dishevelled homolog DVL-1-like [K02353]
* 107731941: segment polarity protein dishevelled homolog DVL-2-like [K02353]
* 107738023: segment polarity protein dishevelled homolog DVL-2-like [K02353]
* 107749512: segment polarity protein dishevelled homolog DVL-1-like [K02353]
* dvl3b (107758060): segment polarity protein dishevelled homolog DVL-3-like [K02353]
* 107725773: frizzled 4 [K02354]
* fzd4 (107756228): frizzled 4 [K02354]
* fzd7b (107705549): frizzled-7 [K02432]
* 107706658: frizzled-7-A-like [K02432]
* 107752890: frizzled-7-A [K02432]
* 107755622: frizzled-1-like [K02432]
* 107728269: transcription factor 7-like 2 isoform X1 [K02620]
* tcf7 (107742437): transcription factor 7 isoform X1 [K02620]
* prkcaa (107710161): protein kinase C alpha type [K02677; EC 2.7.11.13]
* 107710697: protein kinase C alpha type-like [K02677; EC 2.7.11.13]
* 107716883: protein kinase C alpha type-like [K02677; EC 2.7.11.13]
* 107713270: frizzled-9-like [K02842]
* 107720507: low-density lipoprotein receptor-related protein 5-like [K03068]
* lrp6 (107738583): low-density lipoprotein receptor-related protein 6 [K03068]
* 107715908: glycogen synthase kinase-3 beta isoform X1 [K03083; EC 2.7.11.26]
* gsk3ba (107721573): glycogen synthase kinase-3 beta-like [K03083; EC 2.7.11.26]
* 107729358: glycogen synthase kinase-3 beta-like isoform X1 [K03083; EC 2.7.11.26]
* 107728271: S-phase kinase-associated protein 1 [K03094]
* skp1 (107742439): S-phase kinase-associated protein 1 [K03094]
* 107707509: casein kinase II subunit alpha'-like [K03097; EC 2.7.11.1]
* 107712622: casein kinase II subunit alpha'-like [K03097; EC 2.7.11.1]
* 107714075: casein kinase II subunit alpha' [K03097; EC 2.7.11.1]
* 107714616: casein kinase II subunit alpha isoform X1 [K03097; EC 2.7.11.1]
* 107716575: casein kinase II subunit alpha-like [K03097; EC 2.7.11.1]
* 107719131: casein kinase II subunit alpha-like [K03097; EC 2.7.11.1]
* 107724782: casein kinase II subunit alpha-like [K03097; EC 2.7.11.1]
* csnk2a2a (107730160): casein kinase II subunit alpha'-like [K03097; EC 2.7.11.1]
* 107730901: casein kinase II subunit alpha-like [K03097; EC 2.7.11.1]
* 107734013: casein kinase II subunit alpha-like [K03097; EC 2.7.11.1]
* 107711319: casein kinase II subunit beta [K03115]
* csnk2b (107754820): casein kinase II subunit beta [K03115]
* 107716204: protein Wnt-1 [K03209]
* 107745472: protein Wnt-1-like [K03209]
* 107706155: protein naked cuticle homolog 2-like [K03213]
* nkd2b (107729810): protein naked cuticle homolog 2 [K03213]
* 107742769: protein naked cuticle homolog 1-like isoform X1 [K03213]
* 107742821: protein naked cuticle homolog 2-like [K03213]
* 107750231: protein naked cuticle homolog 1 isoform X1 [K03213]
* cxxc4 (107714622): CXXC-type zinc finger protein 4 [K03344]
* 107750190: CXXC-type zinc finger protein 4-like [K03344]
* 107705499: sentrin-specific protease 2-like [K03345; EC 3.4.22.68]
* 107741472: sentrin-specific protease 2-like [K03345; EC 3.4.22.68]
* cul1a (107713664): cullin-1-like [K03347]
* 107727219: cullin-1-like [K03347]
* 107741709: cullin-1-like [K03347]
* 107757822: cullin-1 [K03347]
* fbxw11b (107720711): F-box/WD repeat-containing protein 11-like [K03362]
* 107742374: F-box/WD repeat-containing protein 11-like isoform X1 [K03362]
* 107747095: F-box/WD repeat-containing protein 11-like isoform X1 [K03362]
* 107754486: F-box/WD repeat-containing protein 11 isoform X1 [K03362]
* 107723609: RING-box protein 1-like [K03868; EC 2.3.2.32]
* rbx1 (107748812): E3 ubiquitin-protein ligase RBX1 [K03868; EC 2.3.2.32]
* prkacbb (107705125): cAMP-dependent protein kinase catalytic subunit beta isoform X1 [K04345; EC 2.7.11.11]
* 107708581: cAMP-dependent protein kinase catalytic subunit beta-like [K04345; EC 2.7.11.11]
* 107711144: cAMP-dependent protein kinase catalytic subunit alpha-like [K04345; EC 2.7.11.11]
* prkacab (107714121): cAMP-dependent protein kinase catalytic subunit alpha-like [K04345; EC 2.7.11.11]
* prkacaa (107728680): cAMP-dependent protein kinase catalytic subunit alpha isoform X1 [K04345; EC 2.7.11.11]
* prkacb (107742914): cAMP-dependent protein kinase catalytic subunit beta [K04345; EC 2.7.11.11]
* 107745335: cAMP-dependent protein kinase catalytic subunit alpha-like [K04345; EC 2.7.11.11]
* 107747173: cAMP-dependent protein kinase catalytic subunit alpha-like [K04345; EC 2.7.11.11]
* 107705087: serine/threonine-protein phosphatase 2B catalytic subunit gamma isoform-like isoform X1 [K04348; EC 3.1.3.16]
* 107709853: serine/threonine-protein phosphatase 2B catalytic subunit gamma isoform-like isoform X1 [K04348; EC 3.1.3.16]
* 107715410: serine/threonine-protein phosphatase 2B catalytic subunit alpha isoform-like isoform X1 [K04348; EC 3.1.3.16]
* 107720725: serine/threonine-protein phosphatase 2B catalytic subunit gamma isoform-like isoform X1 [K04348; EC 3.1.3.16]
* 107721549: serine/threonine-protein phosphatase 2B catalytic subunit alpha isoform-like isoform X1 [K04348; EC 3.1.3.16]
* 107731730: serine/threonine-protein phosphatase 2B catalytic subunit alpha isoform-like [K04348; EC 3.1.3.16]
* 107733504: serine/threonine-protein phosphatase 2B catalytic subunit alpha isoform-like isoform X1 [K04348; EC 3.1.3.16]
* ppp3ca (107743942): serine/threonine-protein phosphatase 2B catalytic subunit alpha isoform isoform X1 [K04348; EC 3.1.3.16]
* ppp3cb (107758531): serine/threonine-protein phosphatase 2B catalytic subunit alpha isoform-like isoform X1 [K04348; EC 3.1.3.16]
* mycb (107713991): transcriptional regulator Myc-B [K04377]
* 107724569: transcriptional regulator Myc-1 isoform X1 [K04377]
* 107748305: transcriptional regulator Myc-2 isoform X1 [K04377]
* 107729583: axin-2 [K04385]
* 107757091: axin-2-like [K04385]
* 107729213: ras-related C3 botulinum toxin substrate 1 [K04392]
* 107736604: ras-related C3 botulinum toxin substrate 1-like [K04392]
* 107745654: ras-related C3 botulinum toxin substrate 1-like [K04392]
* 107752410: ras-related C3 botulinum toxin substrate 1-like [K04392]
* 107737344: mitogen-activated protein kinase kinase kinase 7-like isoform X1 [K04427; EC 2.7.11.25]
* 107755269: mitogen-activated protein kinase kinase kinase 7-like [K04427; EC 2.7.11.25]
* mapk8a (107707207): mitogen-activated protein kinase 8B isoform X1 [K04440; EC 2.7.11.24]
* 107709004: mitogen-activated protein kinase 8-like isoform X1 [K04440; EC 2.7.11.24]
* 107719076: mitogen-activated protein kinase 10 isoform X1 [K04440; EC 2.7.11.24]
* 107720002: mitogen-activated protein kinase 8 isoform X1 [K04440; EC 2.7.11.24]
* 107749009: mitogen-activated protein kinase 10-like isoform X1 [K04440; EC 2.7.11.24]
* 107749917: mitogen-activated protein kinase 9-like [K04440; EC 2.7.11.24]
* mapk9 (107756804): mitogen-activated protein kinase 9-like isoform X1 [K04440; EC 2.7.11.24]
* 107739553: nuclear factor of activated T-cells, cytoplasmic 1-like [K04446]
* nfatc1 (107748694): nuclear factor of activated T-cells, cytoplasmic 1 [K04446]
* 107712863: transcription factor AP-1-like [K04448]
* june (107721038): transcription factor AP-1-like isoform X1 [K04448]
* 107735627: transcription factor AP-1-like [K04448]
* 107739852: transcription factor AP-1-like [K04448]
* 107726386: cellular tumor antigen p53-like isoform X1 [K04451]
* 107744460: cellular tumor antigen p53 isoform X1 [K04451]
* 107710887: serine/threonine-protein kinase NLK2-like [K04468; EC 2.7.11.24]
* 107746660: serine/threonine-protein kinase NLK [K04468; EC 2.7.11.24]
* 107754939: serine/threonine-protein kinase NLK2-like [K04468; EC 2.7.11.24]
* nlk2 (107756449): serine/threonine-protein kinase NLK-like [K04468; EC 2.7.11.24]
* tcf7l1b (107721095): transcription factor 7-like 1-B [K04490]
* 107746220: transcription factor 7-like 1-A [K04490]
* 107747791: transcription factor 7-like 1-B [K04490]
* tcf7l1a (107758653): transcription factor 7-like 1-A [K04490]
* 107750316: transcription factor 7-like 2 isoform X1 [K04491]
* tcf7l2 (107755529): transcription factor 7-like 2 isoform X1 [K04491]
* 107729373: lymphoid enhancer-binding factor 1-like [K04492]
* lef1 (107757012): lymphoid enhancer-binding factor 1-like isoform X1 [K04492]
* sox17 (107730124): transcription factor Sox-17-alpha-like [K04495]
* 107729277: C-terminal-binding protein 1-like [K04496; EC 1.1.1.428]
* 107733778: proline-rich protein 36-like isoform X1 [K04496; EC 1.1.1.428]
* 107734199: C-terminal-binding protein 2-like [K04496; EC 1.1.1.428]
* 107742495: C-terminal-binding protein 1 isoform X1 [K04496; EC 1.1.1.428]
* 107742535: C-terminal-binding protein 1-like isoform X1 [K04496; EC 1.1.1.428]
* 107754460: C-terminal-binding protein 1-like isoform X1 [K04496; EC 1.1.1.428]
* 107754461: C-terminal-binding protein 1-like isoform X1 [K04496; EC 1.1.1.428]
* 107708208: protein groucho-2-like [K04497]
* 107719559: transducin-like enhancer protein 4 [K04497]
* 107719561: transducin-like enhancer protein 1 [K04497]
* 107729670: transducin-like enhancer protein 4 [K04497]
* 107729686: transducin-like enhancer protein 1 isoform X1 [K04497]
* tle3a (107738704): protein groucho-2 isoform X1 [K04497]
* 107740439: transducin-like enhancer protein 3 [K04497]
* 107755017: protein groucho-1-like [K04497]
* 107709650: histone acetyltransferase p300-like isoform X1 [K04498; EC 2.3.1.48]
* 107715623: CREB-binding protein-like [K04498; EC 2.3.1.48]
* 107718619: CREB-binding protein-like [K04498; EC 2.3.1.48]
* 107723602: histone acetyltransferase p300-like isoform X1 [K04498; EC 2.3.1.48]
* 107734181: LOW QUALITY PROTEIN: histone acetyltransferase p300-like [K04498; EC 2.3.1.48]
* 107742089: CREB-binding protein-like isoform X1 [K04498; EC 2.3.1.48]
* 107748789: histone acetyltransferase p300-like [K04498; EC 2.3.1.48]
* 107755349: CREB-binding protein-like isoform X1 [K04498; EC 2.3.1.48]
* 107712098: ruvB-like 1 [K04499; EC 5.6.2.4]
* 107721190: ruvB-like 1 [K04499; EC 5.6.2.4]
* 107710400: mothers against decapentaplegic homolog 4-like [K04501]
* 107717798: mothers against decapentaplegic homolog 4-like [K04501]
* 107725139: mothers against decapentaplegic homolog 4-like [K04501]
* smad4a (107741365): mothers against decapentaplegic homolog 4 [K04501]
* smad10b (107741768): mothers against decapentaplegic homolog 4-like [K04501]
* 107745035: mothers against decapentaplegic homolog 4-like [K04501]
* 107748055: mothers against decapentaplegic homolog 4-like [K04501]
* smad10a (107748351): mothers against decapentaplegic homolog 4-like [K04501]
* 107707239: fos-related antigen 1-like isoform X1 [K04502]
* fosl1a (107751947): fos-related antigen 1-like isoform X1 [K04502]
* 107727103: G1/S-specific cyclin-D1-like [K04503]
* 107730086: G1/S-specific cyclin-D1 [K04503]
* 107710798: peroxisome proliferator-activated receptor delta-like [K04504]
* 107710804: peroxisome proliferator-activated receptor delta-like [K04504]
* 107731171: peroxisome proliferator-activated receptor delta-like [K04504]
* 107745741: peroxisome proliferator-activated receptor delta-like isoform X1 [K04504]
* pparda (107750692): peroxisome proliferator-activated receptor delta isoform X1 [K04504]
* 107723284: presenilin-1-like [K04505; EC 3.4.23.-]
* psen1 (107753355): presenilin-1 [K04505; EC 3.4.23.-]
* siah1 (107738737): E3 ubiquitin-protein ligase Siah1 [K04506; EC 2.3.2.27]
* 107742888: E3 ubiquitin-protein ligase Siah1-like [K04506; EC 2.3.2.27]
* 107718892: F-box-like/WD repeat-containing protein TBL1XR1 isoform X1 [K04508]
* 107707319: vang-like protein 2 [K04510]
* 107748077: vang-like protein 1 isoform X1 [K04510]
* daam1b (107718401): disheveled-associated activator of morphogenesis 1-like [K04512]
* daam1a (107725326): disheveled-associated activator of morphogenesis 1-like isoform X1 [K04512]
* 107726080: LOW QUALITY PROTEIN: disheveled-associated activator of morphogenesis 2-like [K04512]
* 107737441: disheveled-associated activator of morphogenesis 2-like [K04512]
* 107751774: disheveled-associated activator of morphogenesis 1-like isoform X1 [K04512]
* 107755211: disheveled-associated activator of morphogenesis 1-like [K04512]
* 107707673: rho-related GTP-binding protein RhoA-B-like [K04513]
* 107708160: rho-related GTP-binding protein RhoA-D-like [K04513]
* 107709246: transforming protein RhoA-like [K04513]
* rhocb (107711944): rho-related GTP-binding protein RhoA-D [K04513]
* 107711976: rho-related GTP-binding protein RhoA-B [K04513]
* 107719044: rho-related GTP-binding protein RhoA-D-like isoform X1 [K04513]
* 107729745: rho-related GTP-binding protein RhoA-D-like [K04513]
* 107737929: rho-related GTP-binding protein RhoA-D-like [K04513]
* 107748433: ras-like GTP-binding protein O-RHO [K04513]
* 107755302: rho-related GTP-binding protein RhoA-A [K04513]
* 107758012: rho-related GTP-binding protein RhoA-A-like [K04513]
* 107706753: calcium/calmodulin-dependent protein kinase type II subunit beta [K04515; EC 2.7.11.17]
* 107713164: calcium/calmodulin-dependent protein kinase type II subunit alpha isoform X1 [K04515; EC 2.7.11.17]
* 107714100: calcium/calmodulin-dependent protein kinase type II subunit beta-like isoform X1 [K04515; EC 2.7.11.17]
* 107714220: calcium/calmodulin-dependent protein kinase type II delta 2 chain isoform X1 [K04515; EC 2.7.11.17]
* camk2a (107715832): calcium/calmodulin-dependent protein kinase type II subunit alpha-like [K04515; EC 2.7.11.17]
* 107726985: calcium/calmodulin-dependent protein kinase type II subunit gamma isoform X1 [K04515; EC 2.7.11.17]
* 107729828: calcium/calmodulin-dependent protein kinase type II delta 2 chain-like [K04515; EC 2.7.11.17]
* 107730106: calcium/calmodulin-dependent protein kinase type II delta 1 chain-like [K04515; EC 2.7.11.17]
* 107732596: calcium/calmodulin-dependent protein kinase type II delta 1 chain isoform X1 [K04515; EC 2.7.11.17]
* 107741206: calcium/calmodulin-dependent protein kinase type II subunit gamma isoform X1 [K04515; EC 2.7.11.17]
* 107742503: calcium/calmodulin-dependent protein kinase type II delta 2 chain-like isoform X1 [K04515; EC 2.7.11.17]
* 107743337: calcium/calmodulin-dependent protein kinase type II subunit beta-like [K04515; EC 2.7.11.17]
* 107743569: calcium/calmodulin-dependent protein kinase type II subunit gamma-like isoform X1 [K04515; EC 2.7.11.17]
* 107749861: calcium/calmodulin-dependent protein kinase type II subunit gamma-like [K04515; EC 2.7.11.17]
* 107755399: calcium/calmodulin-dependent protein kinase type II subunit gamma-like [K04515; EC 2.7.11.17]
* celsr1a (107710744): cadherin EGF LAG seven-pass G-type receptor 1-like isoform X1 [K04600]
* 107716625: cadherin EGF LAG seven-pass G-type receptor 1-like [K04600]
* 107721151: cadherin EGF LAG seven-pass G-type receptor 1-like [K04600]
* celsr1b (107753562): cadherin EGF LAG seven-pass G-type receptor 1-like [K04600]
* 107723072: LOW QUALITY PROTEIN: cadherin EGF LAG seven-pass G-type receptor 2-like [K04601]
* 107750703: cadherin EGF LAG seven-pass G-type receptor 2-like [K04601]
* 107711915: LOW QUALITY PROTEIN: cadherin EGF LAG seven-pass G-type receptor 3-like [K04602]
* celsr3 (107717499): cadherin EGF LAG seven-pass G-type receptor 3-like [K04602]
* 107731648: inactive tyrosine-protein kinase transmembrane receptor ROR1-like [K05122; EC 2.7.10.1]
* 107739155: LOW QUALITY PROTEIN: inactive tyrosine-protein kinase transmembrane receptor ROR1-like [K05122; EC 2.7.10.1]
* ror2 (107715882): tyrosine-protein kinase transmembrane receptor ROR2 [K05123; EC 2.7.10.1]
* 107720387: tyrosine-protein kinase transmembrane receptor ROR2-like [K05123; EC 2.7.10.1]
* 107752642: tyrosine-protein kinase RYK-like isoform X1 [K05128; EC 2.7.10.1]
* 107753628: LOW QUALITY PROTEIN: tyrosine-protein kinase RYK-like [K05128; EC 2.7.10.1]
* 107707789: 1-phosphatidylinositol 4,5-bisphosphate phosphodiesterase beta-1-like [K05858; EC 3.1.4.11]
* 107712192: 1-phosphatidylinositol 4,5-bisphosphate phosphodiesterase beta-1-like [K05858; EC 3.1.4.11]
* plcb4b (107712202): LOW QUALITY PROTEIN: 1-phosphatidylinositol 4,5-bisphosphate phosphodiesterase beta-4 [K05858; EC 3.1.4.11]
* 107716052: 1-phosphatidylinositol 4,5-bisphosphate phosphodiesterase beta-2-like [K05858; EC 3.1.4.11]
* 107721661: 1-phosphatidylinositol 4,5-bisphosphate phosphodiesterase beta-3-like [K05858; EC 3.1.4.11]
* 107726572: LOW QUALITY PROTEIN: 1-phosphatidylinositol 4,5-bisphosphate phosphodiesterase beta-2-like [K05858; EC 3.1.4.11]
* plcb4a (107728313): 1-phosphatidylinositol 4,5-bisphosphate phosphodiesterase beta-4-like [K05858; EC 3.1.4.11]
* 107728323: 1-phosphatidylinositol 4,5-bisphosphate phosphodiesterase beta-1-like [K05858; EC 3.1.4.11]
* 107744270: 1-phosphatidylinositol 4,5-bisphosphate phosphodiesterase beta-3-like isoform X1 [K05858; EC 3.1.4.11]
* 107719301: calcineurin subunit B type 1-like isoform X1 [K06268]
* 107726551: calcineurin subunit B type 1-like [K06268]
* 107727894: calcineurin subunit B type 1 isoform X1 [K06268]
* 107747434: calcineurin subunit B type 1-like [K06268]
* 107757036: calcineurin subunit B type 1-like isoform X1 [K06268]
* rac2 (107732889): ras-related C3 botulinum toxin substrate 2 isoform X1 [K07860]
* 107733870: ras-related C3 botulinum toxin substrate 2-like [K07860]
* rac3b (107708991): ras-related C3 botulinum toxin substrate 3-like [K07861]
* rac3a (107719987): ras-related C3 botulinum toxin substrate 3 [K07861]
* 107720282: ras-related C3 botulinum toxin substrate 3-like [K07861]
* 107721474: ras-related C3 botulinum toxin substrate 3 [K07861]
* 107740133: casein kinase I isoform X1 [K08957; EC 2.7.11.1]
* 107742481: casein kinase I isoform X1 [K08957; EC 2.7.11.1]
* 107731422: casein kinase I-like [K08960; EC 2.7.11.1]
* 107734231: casein kinase I-like [K08960; EC 2.7.11.1]
* 107707471: G1/S-specific cyclin-D2-like [K10151]
* 107710106: G1/S-specific cyclin-D2-like [K10151]
* 107725932: G1/S-specific cyclin-D2-like isoform X1 [K10151]
* 107729433: G1/S-specific cyclin-D2-like [K10151]
* ccnd2a (107732799): G1/S-specific cyclin-D2-like [K10151]
* 107732861: G1/S-specific cyclin-D2-like [K10151]
* ccnd3 (107723118): G1/S-specific cyclin-D2-like isoform X1 [K10152]
* 107738975: BMP and activin membrane-bound inhibitor homolog [K10162]
* 107728320: NAD-dependent protein deacetylase sirtuin-1-like [K11411; EC 2.3.1.286]
* 107750137: NAD-dependent protein deacetylase sirtuin-1-like [K11411; EC 2.3.1.286]
* 107734375: E3 ubiquitin-protein ligase RNF43-like [K15694; EC 2.3.2.27]
* 107745941: E3 ubiquitin-protein ligase RNF43-like [K15694; EC 2.3.2.27]
* 107707852: E3 ubiquitin-protein ligase ZNRF3-like isoform X1 [K16273; EC 2.3.2.27]
* znrf3 (107755873): E3 ubiquitin-protein ligase ZNRF3 [K16273; EC 2.3.2.27]
* sost (107706903): sclerostin-like [K16834]
* 107743777: sclerostin-like [K16834]
* 107738181: nuclear factor of activated T-cells, cytoplasmic 2-like [K17332]
* 107740285: nuclear factor of activated T-cells, cytoplasmic 2-like [K17332]
* 107744362: nuclear factor of activated T-cells, cytoplasmic 2-like [K17332]
* 107758795: nuclear factor of activated T-cells, cytoplasmic 2-like isoform X1 [K17332]
* nfatc3b (107723991): nuclear factor of activated T-cells, cytoplasmic 3-like isoform X1 [K17333]
* 107740457: nuclear factor of activated T-cells, cytoplasmic 3-like isoform X1 [K17333]
* 107752456: nuclear factor of activated T-cells, cytoplasmic 3-like [K17333]
* 107706373: nuclear factor of activated T-cells, cytoplasmic 4-like isoform X1 [K17334]
* 107738162: nuclear factor of activated T-cells, cytoplasmic 4-like isoform X1 [K17334]
* 107707968: rho-associated protein kinase 2-like [K17388; EC 2.7.11.39]
* 107726463: rho-associated protein kinase 2-like [K17388; EC 2.7.11.39]
* 107726633: rho-associated protein kinase 2-like isoform X1 [K17388; EC 2.7.11.39]
* rock2a (107757116): rho-associated protein kinase 2 isoform X1 [K17388; EC 2.7.11.39]
* 107756084: R-spondin 1 [K19471]
* serpinf1 (107718059): pigment epithelium-derived factor-like isoform X1 [K19614]
* prkcbb (107710001): protein kinase C beta type isoform X1 [K19662; EC 2.7.11.13]
* 107722959: protein kinase C beta type-like [K19662; EC 2.7.11.13]
* prkcba (107725358): protein kinase C beta type [K19662; EC 2.7.11.13]
* 107752983: protein kinase C beta type-like [K19662; EC 2.7.11.13]
* notum2 (107705526): carboxylesterase notum2 [K19882; EC 3.1.1.98]
* 107717474: palmitoleoyl-protein carboxylesterase notum1a-like [K19882; EC 3.1.1.98]
* notum1a (107732149): palmitoleoyl-protein carboxylesterase notum1a [K19882; EC 3.1.1.98]
* notum1b (107733046): palmitoleoyl-protein carboxylesterase notum1a-like [K19882; EC 3.1.1.98]
* 107740593: carboxylesterase notum2-like [K19882; EC 3.1.1.98]
* 107742996: ankyrin repeat domain-containing protein 6-like [K21435]
* 107751787: ankyrin repeat domain-containing protein 6-like [K21435]
* 107710734: WNT1-inducible-signaling pathway protein 1-like [K22471]
* 107713808: R-spondin 3 [K23098]
* rspo3 (107730228): R-spondin 3 [K23098]
* 107718309: mothers against decapentaplegic homolog 3-like isoform X1 [K23605]
* 107738715: mothers against decapentaplegic homolog 3-like isoform X1 [K23605]
* 107740443: mothers against decapentaplegic homolog 3-like [K23605]
* 107755098: mothers against decapentaplegic homolog 3 [K23605]
* frzb (107739446): secreted frizzled-related protein 3 [K25481]
* 107755358: secreted frizzled-related protein 3 [K25481]
* 107728989: protein APCDD1-like [K25812]
* 107750218: protein APCDD1-like [K25812]
* 107751663: cell cycle and apoptosis regulator protein 2 [K25816]
* 107708464: leucine zipper putative tumor suppressor 2 homolog [K26471]
* 107720969: colorectal mutant cancer protein [K26734]

The pathway described above: Wnt signaling pathway - Sinocyclocheilus rhinocerous
KEGG pathway srx04310
Class: Environmental Information Processing > Signal transduction
